# Coenzyme metabolism > FMN/FAD biosynthesis > bifunctional GTP cyclohydrolase II (RibA) and DHBP synthase (RibB)

Organism: Davidia involucrata
Source: MapMan bin assignment (PLAZA 5.0)

Genes assigned to this bin (3):
- Dinv08865
- Dinv09004
- Dinv24168

Identifier: 7.10.3
Parent bin: Coenzyme metabolism > FMN/FAD biosynthesis
